Organism: Rattus norvegicus (translated from human by orthology)

Regulation collected from pathway and interaction resources:
1. Egfr acts on [this gene product] [DOMINO, PhosphoPoint, SPIKE; PMID 16273093]
2. Binding partners, no direction known: A0A8I5ZL88 [Lit-BM-17, SPIKE; PMID 16713569]; App [Cui2007, HPRD, NetPath, SPIKE, Wang; PMID 12011466]; Atxn1 [HPRD, SPIKE; PMID 16713569]; Eps15 [HPRD, LMPID, SPIKE; PMID 9303539, 16713569]; Tab2 [HINT, HPRD, InnateDB, Lit-BM-17; PMID 18299187, 21988832]; Ywhag [HINT, HPRD; PMID 15324660, 33961781, 35271311, 36931259]

Target: Numbl
Identifier: A0A0G2K9C5